Organism: Quiscalus mexicanus. Proteins placed by automatic annotation (unreviewed entries).

Member: glycogen(starch) synthase (EC 2.4.1.11). Genes: Gys2 (QUIMEX_R04643, A0A7L2F4A0)
  [(1->4)-alpha-D-glucosyl](n) + UDP-alpha-D-glucose = [(1->4)-alpha-D-glucosyl](n+1) + UDP + H(+) [RHEA:18549]
Member: UTP--glucose-1-phosphate uridylyltransferase (EC 2.7.7.9). Genes: Ugp2 (QUIMEX_R01006, A0A7L2ETY9)
  alpha-D-glucose 1-phosphate + UTP + H(+) = UDP-alpha-D-glucose + diphosphate [RHEA:19889]

Pathway: glycogen biosynthesis (glycan biosynthesis) in Quiscalus mexicanus.
